L-valine biosynthesis

Organism: Triticum urartu
Source: WheataCyc enzyme list, placed on PMN pathways by enzyme name (computationally predicted pathway/genome database)

Identifier: VALSYN-PWY
Pathway class: L-valine Biosynthesis
Part of: superpathway of branched chain amino acid biosynthesis; superpathway of isoleucine and valine biosynthesis
Linked pathways: 3-methyl-2-oxobutanoate -> phosphopantothenate biosynthesis I -> L-alanine biosynthesis I -> L-leucine biosynthesis
Evidence in the reference record: experimental

Summary (from the reference record of this pathway):
All three branched-chain amino acids, leucine, isoleucine and valine, are essential amino acids, which human and animals must obtain from their diet. The biosynthesis pathways in plants are largely inferred from microbial pathways. Valine and leucine are both derived from pyruvate. Their biosynthesis shares the same initial steps. On the other hand, isoleucine is derived from threonine. However, the isoleucine biosynthesis pathway is almost parallel to valine biosynthesis, except for its first step which involves a threonine deaminase. These two pathways share four common enzymes, each enzyme has dual substrate specificity. Many steps in the branched-chain amino acid biosynthesis pathways are commercially significant targets for herbicides. They include threonine deaminase, acetolactate synthase, and ketol-acid reductoisomerase. This pathway occurs in plastids.

Steps:
1. H+ + 2 pyruvate => (S)-2-acetolactate + CO2 (EC 2.2.1.6; ACETOLACTSYN-RXN)
   enzyme: acetolactate synthase, encoded by TuG1812G0600000673.01, TuG1812G0600002236.01, TuG1812G0400000833.01
2. (S)-2-acetolactate + NADPH + H+ => (2R)-2,3-dihydroxy-3-methylbutanoate + NADP+ (EC 1.1.1.86; ACETOLACTREDUCTOISOM-RXN)
   enzyme: (2R)-2,3-dihydroxy-3-methylbutanoate:NADP+ oxidoreductase (isomerizing), encoded by TuG1812G0100004489.01, TuG1812G0700001086.01, TuG1812G0700001092.01
3. (2R)-2,3-dihydroxy-3-methylbutanoate => 3-methyl-2-oxobutanoate + H2O (EC 4.2.1.9; DIHYDROXYISOVALDEHYDRAT-RXN)
   enzyme: 2,3-dihydroxy-isovalerate dehydratase, encoded by TuG1812G0700003219.01
4. L-glutamate + 3-methyl-2-oxobutanoate <=> L-valine + 2-oxoglutarate (EC 2.6.1.42; BRANCHED-CHAINAMINOTRANSFERVAL-RXN)
   no enzyme is linked to this step in the database

Genes (7): TuG1812G0600000673.01, TuG1812G0600002236.01, TuG1812G0400000833.01, TuG1812G0100004489.01, TuG1812G0700001086.01, TuG1812G0700001092.01, TuG1812G0700003219.01
